UDP-N-acetyl-alpha-D-glucosamine biosynthesis in Fusarium tricinctum

Class: Nucleotide-sugar biosynthesis. Proteins placed by automatic annotation (unreviewed entries).

Sub-pathway: N-acetyl-alpha-D-glucosamine 1-phosphate from alpha-D-glucosamine 6-phosphate (route I)
Step 1 of 2: glucosamine-phosphate N-acetyltransferase (EC 2.3.1.4). Genes: BKA59DRAFT_496581 (A0A8K0RQZ0)
  D-glucosamine 6-phosphate + acetyl-CoA = N-acetyl-D-glucosamine 6-phosphate + CoA + H(+) [RHEA:10292]
Step 2 of 2: phosphoacetylglucosamine mutase (EC 5.4.2.3). Genes: BKA59DRAFT_101063 (A0A8K0WFH0)
  N-acetyl-alpha-D-glucosamine 1-phosphate = N-acetyl-D-glucosamine 6-phosphate [RHEA:23804]

Sub-pathway: alpha-D-glucosamine 6-phosphate from D-fructose 6-phosphate
Step 1 of 1: glutamine--fructose-6-phosphate transaminase (isomerizing) (EC 2.6.1.16). Genes: BKA59DRAFT_542256 (A0A8K0S1N6)
  D-fructose 6-phosphate + L-glutamine = D-glucosamine 6-phosphate + L-glutamate [RHEA:13237]

Not placed at a step:
Other members. Genes: BKA59DRAFT_196352 (A0A8K0WBM4)
